Pathway: Benzoate degradation - Sphingomonas panacis
KEGG pathway span00362
Organism: Sphingomonas panacis (Prokaryotes > Bacteria > Alphaproteobacteria > Sphingomonas)
Derived from the reference map by orthology, which does not show that the pathway is active here.
Class: Metabolism > Xenobiotics biodegradation and metabolism

Reactions
- Cyclohexane-1-carboxylate => Cyclohexane-1-carbonyl-CoA. Cyclohexane-1-carboxylate + CoA + ATP <=> Cyclohexane-1-carbonyl-CoA + AMP + Diphosphate (R05620, EC 6.2.1.-). Catalysed by cyclohexanecarboxylate-CoA ligase: AWL63_00465.
- 2-Hydroxycyclohexane-1-carbonyl-CoA => 2-Oxocyclohexane-1-carbonyl-CoA. 2-Hydroxycyclohexane-1-carbonyl-CoA + NAD+ <=> 2-Oxocyclohexane-1-carbonyl-CoA + NADH + H+ (R05582, EC 1.1.1.-). Catalysed by 2-hydroxycyclohexanecarboxyl-CoA dehydrogenase: AWL63_19940, AWL63_19975.
- Cyclohexane-1-carboxylate => trans-4-Hydroxycyclohexanecarboxylate. Cyclohexane-1-carboxylate + 2 Reduced ferredoxin + Oxygen + 2 H+ <=> trans-4-Hydroxycyclohexanecarboxylate + 2 Oxidized ferredoxin + H2O (R13327, EC 1.14.15.40). Catalysed by 3-phenylpropionate/trans-cinnamate dioxygenase ferredoxin reductase component: AWL63_12555, AWL63_16130; ferredoxin, 2Fe-2S: AWL63_12610, AWL63_19770.
- 2-Hydroxy-2,4-pentadienoate => 4-Hydroxy-2-oxopentanoate. 2-Hydroxy-2,4-pentadienoate + H2O <=> 4-Hydroxy-2-oxopentanoate (R02601, EC 4.2.1.80). Catalysed by 2-keto-4-pentenoate hydratase: AWL63_09810, AWL63_19825, AWL63_23950.
- 4-Hydroxy-2-oxopentanoate => Acetaldehyde + Pyruvate. Acetaldehyde + Pyruvate <=> 4-Hydroxy-2-oxopentanoate (R00750, EC 4.1.3.39). Catalysed by 4-hydroxy 2-oxovalerate aldolase: AWL63_19815.
- Acetaldehyde <=> Acetyl-CoA. Acetaldehyde + CoA + NAD+ <=> Acetyl-CoA + NADH + H+ (R00228, EC 1.2.1.10). Catalysed by acetaldehyde dehydrogenase: AWL63_19820.
- 2-Hydroxymuconate <=> gamma-Oxalocrotonate (R03966, EC 5.3.2.6). Catalysed by 4-oxalocrotonate tautomerase: AWL63_02455, AWL63_23935.
- 2-Maleylacetate => 3-Oxoadipate. 3-Oxoadipate + NAD+ <=> 2-Maleylacetate + NADH + H+ (R02988, EC 1.3.1.32). Catalysed by maleylacetate reductase: AWL63_04100.
- 3-Oxoadipyl-CoA => Succinyl-CoA + Acetyl-CoA. Succinyl-CoA + Acetyl-CoA <=> CoA + 3-Oxoadipyl-CoA (R00829, EC 2.3.1.16, 2.3.1.174). Catalysed by acetyl-CoA acyltransferase: AWL63_03460, AWL63_04215, AWL63_16365, AWL63_24085; 3-oxoadipyl-CoA thiolase: AWL63_04250.
- 3-Oxoadipate => Succinyl-CoA. 3-Oxoadipate + Acetyl-CoA <=> Acetoacetate + Succinyl-CoA (R13360, EC 2.3.1.318). Catalysed by 3-oxoadipate:acetyl-CoA acetyltransferase: AWL63_18840.
- 2-Maleylacetate => 3-Oxoadipate. 3-Oxoadipate + NADP+ <=> 2-Maleylacetate + NADPH + H+ (R02989, EC 1.3.1.32). Catalysed by maleylacetate reductase: AWL63_04100.
- 2-Carboxy-2,5-dihydro-5-oxofuran-2-acetate <=> 2-Oxo-2,3-dihydrofuran-5-acetate. 2-Carboxy-2,5-dihydro-5-oxofuran-2-acetate <=> 2-Oxo-2,3-dihydrofuran-5-acetate + CO2 (R03470, EC 4.1.1.44). Catalysed by 4-carboxymuconolactone decarboxylase: AWL63_01730, AWL63_01790.
- 3,4-Dihydroxybenzoate => 4-Carboxy-2-hydroxymuconate semialdehyde. 3,4-Dihydroxybenzoate + Oxygen <=> 4-Carboxy-2-hydroxymuconate semialdehyde (R01632, EC 1.13.11.8). Catalysed by protocatechuate 4,5-dioxygenase, alpha chain: AWL63_08170; protocatechuate 4,5-dioxygenase, beta chain: AWL63_08165.
- Parapyruvate => Pyruvate. Parapyruvate <=> 2 Pyruvate (R00008, EC 4.1.3.17). Catalysed by 4-hydroxy-4-methyl-2-oxoglutarate aldolase: AWL63_08195.
- 4-Hydroxybenzoate <=> 3,4-Dihydroxybenzoate. 4-Hydroxybenzoate + Oxygen + NADPH + H+ <=> 3,4-Dihydroxybenzoate + NADP+ + H2O (R01298, EC 1.14.13.2). Catalysed by p-hydroxybenzoate 3-monooxygenase: AWL63_08150.
- Pimeloyl-CoA => 6-Carboxyhex-2-enoyl-CoA. Pimeloyl-CoA + NAD+ <=> 6-Carboxyhex-2-enoyl-CoA + NADH + H+ (R05311, EC 1.3.1.62). Catalysed by pimeloyl-CoA dehydrogenase small subunit: AWL63_04315.
- 3-Hydroxypimeloyl-CoA => 3-Oxopimeloyl-CoA. 3-Hydroxypimeloyl-CoA + NAD+ <=> 3-Oxopimeloyl-CoA + NADH + H+ (R05305, EC 1.1.1.35). Catalysed by 3-hydroxyacyl-CoA dehydrogenase: AWL63_00460, AWL63_04175, AWL63_04265, AWL63_16360, AWL63_23835, AWL63_24090.
- 3-Oxopimeloyl-CoA => Glutaryl-CoA. 3-Oxopimeloyl-CoA + CoA <=> Glutaryl-CoA + Acetyl-CoA (R05586, EC 2.3.1.16). Catalysed by acetyl-CoA acyltransferase: AWL63_03460, AWL63_04215, AWL63_16365, AWL63_24085.
- Glutaryl-CoA => Crotonoyl-CoA. Glutaryl-CoA + Electron-transferring flavoprotein <=> Crotonoyl-CoA + Reduced electron-transferring flavoprotein + CO2 (R02488, EC 1.3.8.6). Catalysed by glutaryl-CoA dehydrogenase: AWL63_12595.
- Crotonoyl-CoA => (S)-3-Hydroxybutanoyl-CoA. (S)-3-Hydroxybutanoyl-CoA <=> Crotonoyl-CoA + H2O (R03026, EC 4.2.1.17). Catalysed by enoyl-CoA hydratase: AWL63_13475.
- (S)-3-Hydroxybutanoyl-CoA => Acetoacetyl-CoA. (S)-3-Hydroxybutanoyl-CoA + NADP+ <=> Acetoacetyl-CoA + NADPH + H+ (R01976, EC 1.1.1.157). Catalysed by 3-hydroxybutyryl-CoA dehydrogenase: AWL63_03925, AWL63_24015.
- Acetoacetyl-CoA => Acetyl-CoA. 2 Acetyl-CoA <=> CoA + Acetoacetyl-CoA (R00238, EC 2.3.1.16, 2.3.1.9). Catalysed by acetyl-CoA C-acetyltransferase: AWL63_00520, AWL63_03460, AWL63_03485, AWL63_04155, AWL63_04215, AWL63_04345, AWL63_05325, AWL63_12035, AWL63_19840, AWL63_23750, AWL63_23850; acetyl-CoA acyltransferase: AWL63_03460, AWL63_04215, AWL63_16365, AWL63_24085.
- 2-Hydroxy-2-hydropyrone-4,6-dicarboxylate => 2-Pyrone-4,6-dicarboxylate. 2-Hydroxy-2-hydropyrone-4,6-dicarboxylate + NAD+ <=> 2-Pyrone-4,6-dicarboxylate + NADH + H+ (R04278, EC 1.1.1.312). Catalysed by 2-hydroxy-4-carboxymuconate semialdehyde hemiacetal dehydrogenase: AWL63_08160.
- 2-Pyrone-4,6-dicarboxylate => (1E)-4-Oxobut-1-ene-1,2,4-tricarboxylate. 2-Pyrone-4,6-dicarboxylate + H2O <=> (1E)-4-Oxobut-1-ene-1,2,4-tricarboxylate (R04277, EC 3.1.1.57). Catalysed by 2-pyrone-4,6-dicarboxylate lactonase: AWL63_08175.
- (1E)-4-Oxobut-1-ene-1,2,4-tricarboxylate => 4-Carboxy-4-hydroxy-2-oxoadipate. 4-Carboxy-4-hydroxy-2-oxoadipate <=> (1E)-4-Oxobut-1-ene-1,2,4-tricarboxylate + H2O (R04478, EC 4.2.1.83). Catalysed by 4-oxalmesaconate hydratase: AWL63_08180.
- 4-Carboxy-4-hydroxy-2-oxoadipate <=> Oxaloacetate + Pyruvate (R00350, EC 4.1.3.17). Catalysed by 4-hydroxy-4-methyl-2-oxoglutarate aldolase: AWL63_08195.
- (1E)-4-Oxobut-1-ene-1,2,4-tricarboxylate <=> (1E,3E)-4-Hydroxybuta-1,3-diene-1,2,4-tricarboxylate (R07839, EC 5.3.2.8). Catalysed by 4-oxalomesaconate tautomerase: AWL63_08200.
- 2-Hydroxy-2-hydropyrone-4,6-dicarboxylate => 2-Pyrone-4,6-dicarboxylate. 2-Hydroxy-2-hydropyrone-4,6-dicarboxylate + NADP+ <=> 2-Pyrone-4,6-dicarboxylate + NADPH + H+ (R04279, EC 1.1.1.312). Catalysed by 2-hydroxy-4-carboxymuconate semialdehyde hemiacetal dehydrogenase: AWL63_08160.

Compounds on the reference map, across all species
Pyruvate; Acetyl-CoA; Oxaloacetate; Acetaldehyde; Catechol; Succinyl-CoA; Phenol; 4-Hydroxybenzoate; Benzoate; 2,3-Dihydroxybenzoate; 3,4-Dihydroxybenzoate; Acetoacetyl-CoA; Benzoyl-CoA; Glutaryl-CoA; Hydroquinone; 3-Hydroxybenzoate; 2-Hydroxy-2,4-pentadienoate; 2,5-Dihydroxybenzoate; 2-Hydroxymuconate semialdehyde; 3-Oxoadipate; Crotonoyl-CoA; Pimeloyl-CoA; (S)-3-Hydroxybutanoyl-CoA; 3-Carboxy-cis,cis-muconate; 2-Carboxy-2,5-dihydro-5-oxofuran-2-acetate; Benzene; Resorcinol; 2-Maleylacetate; 3-Oxoadipyl-CoA; Glutaconyl-1-CoA; cis,cis-Muconate; 2-Hydroxymuconate; 4-Methoxybenzoate; Benzene-1,2,4-triol; 4-Hydroxybenzoyl-CoA; gamma-Oxalocrotonate; 2-Oxo-2,3-dihydrofuran-5-acetate; 4-Hydroxy-2-oxopentanoate; 2-Pyrone-4,6-dicarboxylate; 3-Hydroxy-cis,cis-muconate; 4-Oxocyclohexanecarboxylate; cis-1,2-Dihydrobenzene-1,2-diol; 4-Carboxy-4-hydroxy-2-oxoadipate; (1E,3E)-4-Hydroxybuta-1,3-diene-1,2,4-tricarboxylate; trans-4-Hydroxycyclohexanecarboxylate; (1E)-4-Oxobut-1-ene-1,2,4-tricarboxylate; 3-Carboxy-2-hydroxymuconate semialdehyde; 4-Carboxy-2-hydroxymuconate semialdehyde; 3-Carboxy-2,5-dihydro-5-oxofuran-2-acetate; 2-Hydroxy-2-hydropyrone-4,6-dicarboxylate; Parapyruvate; 4-Methylene-2-oxoglutarate; (1R,6S)-1,6-Dihydroxycyclohexa-2,4-diene-1-carboxylate; Cyclohexa-1,5-diene-1-carbonyl-CoA; 2-Aminobenzenesulfonate; 3-Sulfocatechol; 3-Hydroxypimeloyl-CoA; 3-Oxopimeloyl-CoA; 6-Carboxyhex-2-enoyl-CoA; 6-Hydroxycyclohex-1-ene-1-carbonyl-CoA; Cyclohexa-2,5-diene-1-carbonyl-CoA; Cyclohexa-1,4-diene-1-carbonyl-CoA; Cyclohex-1-ene-1-carbonyl-CoA; 2-Hydroxycyclohexane-1-carbonyl-CoA; 2-Oxocyclohexane-1-carbonyl-CoA; 6-Oxocyclohex-1-ene-1-carbonyl-CoA; Cyclohexane-1-carboxylate; Cyclohexane-1-carbonyl-CoA; 5-Carboxy-2-pentenoyl-CoA; (S)-5-Oxo-2,5-dihydrofuran-2-acetate; 3,4-Didehydroadipyl-CoA; 3,4-Didehydroadipyl-CoA semialdehyde; 2,3-Epoxy-2,3-dihydrobenzoyl-CoA; 2,6-Dihydroxybenzoate; cis-4-Hydroxycyclohexane-1-carboxylate; 4-Oxocyclohex-2-ene-1-carboxylate; 4-Oxocyclohex-2,5-dienecarboxylate

Related pathways
- Glycolysis / Gluconeogenesis; Citrate cycle (TCA cycle); Tyrosine metabolism; Phenylalanine metabolism; Chlorocyclohexane and chlorobenzene degradation; Aminobenzoate degradation; Folate biosynthesis
